3-deoxy-D-manno-octulosonate biosynthesis in Alkalihalobacillus alcalophilus ATCC 27647 = CGMCC 1.3604

Class: Carbohydrate biosynthesis. Proteins placed by automatic annotation (unreviewed entries).

Sub-pathway: 3-deoxy-D-manno-octulosonate from D-ribulose 5-phosphate
Step 2 of 3: 3-deoxy-8-phosphooctulonate synthase (EC 2.5.1.55). Genes: kdsA (BALCAV_0213530, A0A094XDP8)
  D-arabinose 5-phosphate + phosphoenolpyruvate + H2O = 3-deoxy-alpha-D-manno-2-octulosonate-8-phosphate + phosphate [RHEA:14053]
